Proline degradation in Duffyella gerundensis AR

Genome GCF_020342335.1 (Gammaproteobacteria); 2 of 2 orthologous groups present.

- AdhE, Succinate-semialdehyde dehydrogenase (COG1012; EC 1.2.1.16): J9874_RS07080 (WP_067431075.1, 892 aa), J9874_RS07680 (WP_225701661.1, 479 aa), J9874_RS08785 (WP_067430160.1, 489 aa), J9874_RS09280 (WP_067429870.1, 506 aa), J9874_RS10205 (WP_225700799.1, 458 aa), J9874_RS14930 (WP_209500740.1, 483 aa), J9874_RS15915 (WP_187487190.1, 501 aa), J9874_RS16010 (WP_225701144.1, 459 aa), J9874_RS18235 (WP_067436792.1, 490 aa)
  (1) succinate semialdehyde + NADP(+) + H2O = succinate + NADPH + 2 H(+). (2) succinate semialdehyde + NAD(+) + H2O = succinate + NADH + 2 H(+)
- PutA, Proline dehydrogenase (COG0506; EC 1.5.5.2): J9874_RS06275 (WP_225701583.1, 1314 aa)
  L-proline + a quinone = (S)-1-pyrroline-5-carboxylate + a quinol + H(+)
